1-deoxy-D-xylulose 5-phosphate biosynthesis in Sporomusa malonica

Class: Metabolic intermediate biosynthesis. Proteins placed by automatic annotation (unreviewed entries).

Sub-pathway: 1-deoxy-D-xylulose 5-phosphate from D-glyceraldehyde 3-phosphate and pyruvate
Step 1 of 1: 1-deoxy-D-xylulose-5-phosphate synthase (EC 2.2.1.7). Genes: dxs (SAMN04488500_105221, A0A1W2ADA9)
  D-glyceraldehyde 3-phosphate + pyruvate + H(+) = 1-deoxy-D-xylulose 5-phosphate + CO2 [RHEA:12605]
